# DNA replication - Pediculus humanus corporis (human body louse)
KEGG pathway phu03030
Organism: Pediculus humanus corporis (human body louse) (Eukaryotes > Animals > Insects > other Insecta)
The steps and any description are KEGG's general ones. This genome's genes are matched to them by orthology.
Class: Genetic Information Processing > Replication and repair

[Genes]
* Phum_PHUM459200: Replication protein A 70 kDa DNA-binding subunit, putative [K07466]
* Phum_PHUM372290: Proliferating cell nuclear antigen, putative [K04802]
* Phum_PHUM444960: DNA replication helicase DNA2, putative [K10742; EC 5.6.2.3, 3.1.-.-]
* Phum_PHUM354370: Flap endonuclease 1-B, putative [K04799; EC 3.1.-.-]
* Phum_PHUM210770: DNA polymerase alpha catalytic subunit, putative [K02320; EC 2.7.7.7]
* Phum_PHUM003740: DNA polymerase subunit alpha B, putative [K02321]
* Phum_PHUM012430: DNA primase small subunit, putative [K02684; EC 2.7.7.102]
* Phum_PHUM521440: DNA primase large subunit, putative [K02685]
* Phum_PHUM409090: DNA primase large subunit, putative [K02685]
* Phum_PHUM453000: DNA polymerase delta catalytic subunit, putative [K02327; EC 2.7.7.7]
* Phum_PHUM566820: DNA polymerase delta small subunit, putative [K02328]
* Phum_PHUM528650: DNA polymerase subunit delta, putative [K03504]
* Phum_PHUM420020: DNA polymerase epsilon, catalytic subunit A, putative [K02324; EC 2.7.7.7]
* Phum_PHUM361790: DNA polymerase epsilon subunit, putative [K02325; EC 2.7.7.7]
* Phum_PHUM474950: DNA polymerase epsilon subunit, putative [K02326; EC 2.7.7.7]
* Phum_PHUM117310: DNA polymerase epsilon subunit, putative [K03506; EC 2.7.7.7]
* Phum_PHUM492170: DNA replication licensing factor Mcm2, putative [K02540; EC 5.6.2.3]
* Phum_PHUM496000: DNA replication licensing factor MCM3, putative [K02541; EC 5.6.2.3]
* Phum_PHUM177450: DNA replication licensing factor MCM4, putative [K02212; EC 5.6.2.3]
* Phum_PHUM514040: DNA replication licensing factor mcm5, putative [K02209; EC 5.6.2.3]
* Phum_PHUM105080: DNA replication licensing factor Mcm6, putative [K02542; EC 5.6.2.3]
* Phum_PHUM302720: DNA replication licensing factor mcm7, putative [K02210; EC 5.6.2.3]
* Phum_PHUM249390: Replication protein A 32 kDa subunit, putative [K10739]
* Phum_PHUM450600: Replication protein A 14 kDa subunit, putative [K10740]
* Phum_PHUM268450: Replication factor C subunit, putative [K10754]
* Phum_PHUM591570: Replication factor C subunit, putative [K10755]
* Phum_PHUM237330: Replication factor C subunit, putative [K10755]
* Phum_PHUM253510: Replication factor C subunit, putative [K10756]
* Phum_PHUM473490: Replication factor C subunit, putative [K10756]
* Phum_PHUM226850: ribonuclease hi large subunit, putative [K10743; EC 3.1.26.4]
* Phum_PHUM075970: hypothetical protein [K10744]
* Phum_PHUM583460: hypothetical protein [K10745]
